EMBL GEMs Erythrobacter nanhaisediminis CGMCC 1 7715: Histidine metabolism
Organism: Erythrobacter nanhaisediminis CGMCC 1 7715
10 reactions and 11 genes.
The model file names no subsystems; reactions are grouped by the subsystem or pathway that their identifiers have in BiGG, VMH, KEGG or MetaCyc, so a group may be only a fragment of its pathway.

reaction | equation | compartment | EC | gene rule | PMID
Histidinol-phosphatase | H2O + L-Histidinol phosphate -> L-Histidinol + Phosphate | cytosol | 3.1.3.15 | WP_090477685.1 or WP_090479967.1 | -
Histidinol dehydrogenase | H2O + L-Histidinol + 2 NAD+ -> 3 H+ + L-Histidine + 2 NADH | cytosol | 1.1.1.23 | WP_090482263.1 | -
N-Formyl-L-glutamate amidohydrolase | H2O + N-Formyl-L-glutamate -> Formate + L-Glutamate + 2 H+ | cytosol | 3.5.1.68 | WP_090482865.1 | -
Phosphoribosylpyrophosphate synthetase | ATP + Alpha-D-Ribose 5-phosphate <-> AMP + H+ + 5-Phospho-alpha-D-ribose 1-diphosphate | cytosol | 2.7.6.1 | WP_090477256.1 | -
ATP phosphoribosyltransferase | ATP + 5-Phospho-alpha-D-ribose 1-diphosphate -> Diphosphate + 1-(5-Phosphoribosyl)-ATP | cytosol | 2.4.2.17 | WP_090482266.1 | -
Phosphoribosyl-ATP pyrophosphatase | H2O + 1-(5-Phosphoribosyl)-ATP -> H+ + Diphosphate + 1-(5-Phosphoribosyl)-AMP | cytosol | 3.6.1.31 | WP_090477700.1 or WP_090483030.1 | -
Phosphoribosyl-AMP cyclohydrolase | H2O + 1-(5-Phosphoribosyl)-AMP -> 1-(5-Phosphoribosyl)-5-[(5-phosphoribosylamino)methylideneamino]imidazole-4-carboxamide | cytosol | 3.5.4.19 | WP_090477700.1 or WP_090483030.1 | -
1-(5-phosphoribosyl)-5-[(5-phosphoribosylamino)methylideneamino)imidazole-4-carboxamide isomerase | 1-(5-Phosphoribosyl)-5-[(5-phosphoribosylamino)methylideneamino]imidazole-4-carboxamide <-> 5-[(5-phospho-1-deoxyribulos-1-ylamino)methylideneamino]-1-(5-phosphoribosyl)imidazole-4-carboxamide | cytosol | 5.3.1.16 | WP_090477691.1 | -
Imidazole-glycerol-3-phosphate synthase | L-Glutamine + 5-[(5-phospho-1-deoxyribulos-1-ylamino)methylideneamino]-1-(5-phosphoribosyl)imidazole-4-carboxamide -> 5-Amino-1-(5-Phospho-D-ribosyl)imidazole-4-carboxamide + D-erythro-1-(Imidazol-4-yl)glycerol 3-phosphate + L-Glutamate + H+ | cytosol | 4.1.3.- | WP_090477697.1 or (WP_090477688.1 and WP_090477697.1) | -
Imidazoleglycerol-phosphate dehydratase | D-erythro-1-(Imidazol-4-yl)glycerol 3-phosphate -> H2O + 3-(Imidazol-4-yl)-2-oxopropyl phosphate | cytosol | 4.2.1.19 | WP_090477685.1 | -

Genes: WP_090482266.1, WP_090482263.1, WP_090477685.1, WP_090479967.1, WP_090477697.1, WP_090477688.1, WP_090482865.1, WP_090477700.1, WP_090483030.1, WP_090477691.1, WP_090477256.1